# Valine, leucine and isoleucine biosynthesis - Pseudomonas sessilinigenes
KEGG pathway psep00290
Organism: Pseudomonas sessilinigenes (Prokaryotes > Bacteria > other Gammaproteobacteria > Pseudomonas)
Projected from a reference pathway through KEGG orthologs, so not all of it need apply to this organism.
Class: Metabolism > Amino acid metabolism

## Valine/isoleucine biosynthesis, pyruvate => valine / 2-oxobutanoate => isoleucine (module M00019, complete in this genome)
1) Pyruvate => (S)-2-Acetolactate. (S)-2-Acetolactate + CO2 <=> 2 Pyruvate (R00226, EC 2.2.1.6). Catalysed by acetolactate synthase I/II/III large subunit: C4K39_4397, C4K39_4614, C4K39_4813; acetolactate synthase I/III small subunit: C4K39_4398.
2) (S)-2-Acetolactate <=> 3-Hydroxy-3-methyl-2-oxobutanoic acid (R05071, EC 1.1.1.86). Catalysed by ketol-acid reductoisomerase: C4K39_4399.
3) 3-Hydroxy-3-methyl-2-oxobutanoic acid <=> (R)-2,3-Dihydroxy-3-methylbutanoate. (R)-2,3-Dihydroxy-3-methylbutanoate + NADP+ <=> 3-Hydroxy-3-methyl-2-oxobutanoic acid + NADPH + H+ (R04440, EC 1.1.1.86). Catalysed by ketol-acid reductoisomerase: C4K39_4399.
* Alternative to steps 2-3: (S)-2-Acetolactate => (R)-2,3-Dihydroxy-3-methylbutanoate. (R)-2,3-Dihydroxy-3-methylbutanoate + NADP+ <=> (S)-2-Acetolactate + NADPH + H+ (R04439, EC 1.1.1.86). Catalysed by ketol-acid reductoisomerase: C4K39_4399.
4) (R)-2,3-Dihydroxy-3-methylbutanoate => 3-Methyl-2-oxobutanoic acid. (R)-2,3-Dihydroxy-3-methylbutanoate <=> 3-Methyl-2-oxobutanoic acid + H2O (R04441, EC 4.2.1.9). Catalysed by dihydroxy-acid dehydratase: C4K39_3789.
5) 3-Methyl-2-oxobutanoic acid => L-Valine. L-Valine + 2-Oxoglutarate <=> 3-Methyl-2-oxobutanoic acid + L-Glutamate (R01214, EC 2.6.1.42). Catalysed by branched-chain amino acid aminotransferase: C4K39_2456.
6) New starting compound: 2-Oxobutanoate => (S)-2-Aceto-2-hydroxybutanoate. Pyruvate + 2-Oxobutanoate <=> (S)-2-Aceto-2-hydroxybutanoate + CO2 (R08648, EC 2.2.1.6). Catalysed by acetolactate synthase I/II/III large subunit: C4K39_4397, C4K39_4614, C4K39_4813; acetolactate synthase I/III small subunit: C4K39_4398.
7) (S)-2-Aceto-2-hydroxybutanoate <=> (R)-3-Hydroxy-3-methyl-2-oxopentanoate (R05069, EC 1.1.1.86). Catalysed by ketol-acid reductoisomerase: C4K39_4399.
8) (R)-3-Hydroxy-3-methyl-2-oxopentanoate <=> (R)-2,3-Dihydroxy-3-methylpentanoate. (R)-2,3-Dihydroxy-3-methylpentanoate + NADP+ <=> (R)-3-Hydroxy-3-methyl-2-oxopentanoate + NADPH + H+ (R05068, EC 1.1.1.86). Catalysed by ketol-acid reductoisomerase: C4K39_4399.
9) (R)-2,3-Dihydroxy-3-methylpentanoate => (S)-3-Methyl-2-oxopentanoic acid. (R)-2,3-Dihydroxy-3-methylpentanoate <=> (S)-3-Methyl-2-oxopentanoic acid + H2O (R05070, EC 4.2.1.9). Catalysed by dihydroxy-acid dehydratase: C4K39_3789.
10) (S)-3-Methyl-2-oxopentanoic acid => L-Isoleucine. L-Isoleucine + 2-Oxoglutarate <=> (S)-3-Methyl-2-oxopentanoic acid + L-Glutamate (R02199, EC 2.6.1.42). Catalysed by branched-chain amino acid aminotransferase: C4K39_2456.

## Leucine biosynthesis, 2-oxoisovalerate => 2-oxoisocaproate (module M00432, complete in this genome)
1) 3-Methyl-2-oxobutanoic acid + Acetyl-CoA => alpha-Isopropylmalate. alpha-Isopropylmalate + CoA <=> Acetyl-CoA + 3-Methyl-2-oxobutanoic acid + H2O (R01213, EC 2.3.3.13). Catalysed by 2-isopropylmalate synthase: C4K39_4681.
2) alpha-Isopropylmalate <=> (2R,3S)-3-Isopropylmalate. alpha-Isopropylmalate <=> 2-Isopropylmaleate + H2O (R03968, EC 4.2.1.33). Catalysed by 3-isopropylmalate/(R)-2-methylmalate dehydratase large subunit: C4K39_2108; 3-isopropylmalate/(R)-2-methylmalate dehydratase small subunit: C4K39_2109. Then: (2R,3S)-3-Isopropylmalate <=> 2-Isopropylmaleate + H2O (R04001, EC 4.2.1.33). Catalysed by 3-isopropylmalate/(R)-2-methylmalate dehydratase large subunit: C4K39_2108; 3-isopropylmalate/(R)-2-methylmalate dehydratase small subunit: C4K39_2109.
3) (2R,3S)-3-Isopropylmalate => 4-Methyl-2-oxopentanoate. (2R,3S)-3-Isopropylmalate + NAD+ <=> (2S)-2-Isopropyl-3-oxosuccinate + NADH + H+ (R04426, EC 1.1.1.85). Catalysed by 3-isopropylmalate dehydrogenase: C4K39_2111. Then: 4-Methyl-2-oxopentanoate + CO2 <=> (2S)-2-Isopropyl-3-oxosuccinate (R01652). Non-enzymatic.

## Isoleucine biosynthesis, pyruvate => 2-oxobutanoate (module M00535, partly present)
1) Pyruvate => (R)-2-Methylmalate. Reaction R07399. No gene is listed for this step.
2) (R)-2-Methylmalate => 2-Methylmaleate. (R)-2-Methylmalate <=> 2-Methylmaleate + H2O (R03896, EC 4.2.1.35). Catalysed by 3-isopropylmalate/(R)-2-methylmalate dehydratase large subunit: C4K39_2108; 3-isopropylmalate/(R)-2-methylmalate dehydratase small subunit: C4K39_2109.
3) 2-Methylmaleate => D-erythro-3-Methylmalate. 2-Methylmaleate + H2O <=> D-erythro-3-Methylmalate (R03898, EC 4.2.1.35). Catalysed by 3-isopropylmalate/(R)-2-methylmalate dehydratase large subunit: C4K39_2108; 3-isopropylmalate/(R)-2-methylmalate dehydratase small subunit: C4K39_2109.
4) D-erythro-3-Methylmalate => 2-Oxobutanoate. 2-Oxobutanoate + CO2 + NADH + H+ <=> D-erythro-3-Methylmalate + NAD+ (R00994, EC 1.1.1.85). Catalysed by 3-isopropylmalate dehydrogenase: C4K39_2111.

## Further reactions
* L-Threonine => 2-Oxobutanoate. L-Threonine <=> 2-Oxobutanoate + Ammonia (R00996, EC 4.3.1.19). Catalysed by threonine dehydratase: C4K39_2799, C4K39_3757, C4K39_5101.
* 3-Methyl-2-oxobutanoic acid <=> L-Valine. L-Valine + Pyruvate <=> 3-Methyl-2-oxobutanoic acid + L-Alanine (R01215, EC 2.6.1.66). Catalysed by alanine-synthesizing transaminase: C4K39_6167.
* 3-Methyl-2-oxobutanoic acid => L-Valine. L-Valine + H2O + NAD+ <=> 3-Methyl-2-oxobutanoic acid + Ammonia + NADH + H+ (R01434, EC 1.4.1.9). Catalysed by leucine dehydrogenase: C4K39_0989.
* (S)-3-Methyl-2-oxopentanoic acid => L-Isoleucine. L-Isoleucine + NAD+ + H2O <=> (S)-3-Methyl-2-oxopentanoic acid + Ammonia + NADH + H+ (R02196, EC 1.4.1.9). Catalysed by leucine dehydrogenase: C4K39_0989.
* L-Leucine <=> 4-Methyl-2-oxopentanoate. L-Leucine + H2O + NAD+ <=> 4-Methyl-2-oxopentanoate + Ammonia + NADH + H+ (R01088, EC 1.4.1.9). Catalysed by leucine dehydrogenase: C4K39_0989.
* L-Leucine <=> 4-Methyl-2-oxopentanoate. L-Leucine + 2-Oxoglutarate <=> 4-Methyl-2-oxopentanoate + L-Glutamate (R01090, EC 2.6.1.42). Catalysed by branched-chain amino acid aminotransferase: C4K39_2456.

## Compounds on the reference map, across all species
Pyruvate; Acetyl-CoA; 2-Oxobutanoate; L-Leucine; 3-Methyl-2-oxobutanoic acid; L-Valine; L-Threonine; 4-Methyl-2-oxopentanoate; L-Isoleucine; (S)-3-Methyl-2-oxopentanoic acid; 2-Methylmaleate; alpha-Isopropylmalate; (R)-2-Methylmalate; 2-Isopropylmaleate; 3-Hydroxy-3-methyl-2-oxobutanoic acid; (2S)-2-Isopropyl-3-oxosuccinate; (R)-2,3-Dihydroxy-3-methylbutanoate; (2R,3S)-3-Isopropylmalate; (S)-2-Aceto-2-hydroxybutanoate; (R)-2,3-Dihydroxy-3-methylpentanoate; (S)-2-Acetolactate; D-erythro-3-Methylmalate; (R)-3-Hydroxy-3-methyl-2-oxopentanoate

## Modules complete in this genome
* Valine/isoleucine biosynthesis, pyruvate => valine / 2-oxobutanoate => isoleucine (M00019)
* Isoleucine biosynthesis, threonine => 2-oxobutanoate => isoleucine (M00570)
* Leucine biosynthesis, 2-oxoisovalerate => 2-oxoisocaproate (M00432)

## Related pathways
* Glycine, serine and threonine metabolism; Valine, leucine and isoleucine degradation; Pyruvate metabolism
